Organism: Ostreococcus lucimarinus
Source: MapMan bin assignment (Mercator4 X4, Ensembl Plants 39)

Genes assigned to this bin (1):
- OSTLU_30256 (predicted protein)

MapMan bin: Cellular respiration > oxidative phosphorylation > cytochrome c oxidase complex > components > COX5c component
Identifier: 2.4.5.1.5
Parent bin: Cellular respiration > oxidative phosphorylation > cytochrome c oxidase complex > components
